# Homologous recombination - Xanthomonas sp. SS
KEGG pathway xas03440
Organism: Xanthomonas sp. SS (Prokaryotes > Bacteria > other Gammaproteobacteria > Xanthomonas)
The steps and any description are KEGG's general ones. This genome's genes are matched to them by orthology.
Class: Genetic Information Processing > Replication and repair

## Genes
HEP74_02232: single-stranded-DNA-specific exonuclease RecJ [K07462; EC 3.1.-.-]
HEP74_01352: single-stranded DNA-binding protein [K03111]
HEP74_00003: DNA replication and repair protein RecF [K03629]
HEP74_02810: DNA repair protein RecO [K03584]
HEP74_03077: recombination protein RecR [K06187]
HEP74_02349: recombinase RecA [K03553]
HEP74_04104: DNA polymerase I [K02335; EC 2.7.7.7]
ruvA (HEP74_01112): Holliday junction DNA helicase RuvA [K03550]
HEP74_01114: Holliday junction branch migration DNA helicase RuvB [K03551; EC 5.6.2.4]
ruvC (HEP74_01111): Crossover junction endodeoxyribonuclease RuvC [K01159; EC 3.1.21.10]
HEP74_00901: DNA helicase RecG [K03655; EC 5.6.2.4]
HEP74_00141: exodeoxyribonuclease V subunit beta [K03582; EC 3.1.11.5]
HEP74_00140: exodeoxyribonuclease V subunit gamma [K03583; EC 3.1.11.5]
HEP74_00143: exodeoxyribonuclease V subunit alpha [K03581; EC 3.1.11.5]
dnaE (HEP74_01499): DNA polymerase III subunit alpha [K02337; EC 2.7.7.7]
HEP74_00002: DNA polymerase III subunit beta [K02338; EC 2.7.7.7]
HEP74_03079: DNA polymerase III subunit gamma/tau [K02343; EC 2.7.7.7]
HEP74_02707: DNA polymerase III subunit delta [K02340; EC 2.7.7.7]
HEP74_03057: DNA polymerase III subunit delta' [K02341; EC 2.7.7.7]
HEP74_03092: DNA polymerase III subunit epsilon [K02342; EC 2.7.7.7]
HEP74_03503: DNA polymerase III subunit chi [K02339; EC 2.7.7.7]
HEP74_00562: primosomal protein N' [K04066; EC 5.6.2.4]
